Ubiquinone and other terpenoid-quinone biosynthesis - Tsukamurella sp. PLM1
KEGG pathway tsd00130
Organism: Tsukamurella sp. PLM1 (Prokaryotes > Bacteria > Actinomycetota > Tsukamurella)
Derived from the reference map by orthology, which does not show that the pathway is active here.
Class: Metabolism > Metabolism of cofactors and vitamins

Menaquinone biosynthesis, chorismate (+ polyprenyl-PP) => menaquinol (module M00116, partly present)
1) Chorismate <=> Isochorismate. Reaction R01717. No gene is listed for this step.
2) Isochorismate => 2-Succinyl-5-enolpyruvyl-6-hydroxy-3-cyclohexene-1-carboxylate. Isochorismate + 2-Oxoglutarate <=> 2-Succinyl-5-enolpyruvyl-6-hydroxy-3-cyclohexene-1-carboxylate + CO2 (R08165, EC 2.2.1.9). Catalysed by 2-succinyl-5-enolpyruvyl-6-hydroxy-3-cyclohexene-1-carboxylate synthase: menD (MTP03_06190).
3) 2-Succinyl-5-enolpyruvyl-6-hydroxy-3-cyclohexene-1-carboxylate => (1R,6R)-6-Hydroxy-2-succinylcyclohexa-2,4-diene-1-carboxylate. Reaction R08166. No gene is listed for this step.
4) (1R,6R)-6-Hydroxy-2-succinylcyclohexa-2,4-diene-1-carboxylate => 2-Succinylbenzoate. 2-Succinylbenzoate + H2O <=> (1R,6R)-6-Hydroxy-2-succinylcyclohexa-2,4-diene-1-carboxylate (R04031, EC 4.2.1.113). Catalysed by o-succinylbenzoate synthase: menC (MTP03_06040).
5) 2-Succinylbenzoate => 2-Succinylbenzoyl-CoA. ATP + 2-Succinylbenzoate + CoA <=> AMP + Diphosphate + 2-Succinylbenzoyl-CoA (R04030, EC 6.2.1.26). Catalysed by o-succinylbenzoate---CoA ligase: MTP03_05930.
6) 2-Succinylbenzoyl-CoA <=> 1,4-Dihydroxy-2-naphthoyl-CoA. 2-Succinylbenzoyl-CoA <=> 1,4-Dihydroxy-2-naphthoyl-CoA + H2O (R07263, EC 4.1.3.36). Catalysed by naphthoate synthase: menB_1 (MTP03_06030), menB_2 (MTP03_14780).
7) 1,4-Dihydroxy-2-naphthoyl-CoA => 1,4-Dihydroxy-2-naphthoate. 1,4-Dihydroxy-2-naphthoyl-CoA + H2O <=> 1,4-Dihydroxy-2-naphthoate + CoA (R07262, EC 3.1.2.28). Catalysed by 1,4-dihydroxy-2-naphthoyl-CoA hydrolase: MTP03_25820.
8) 1,4-Dihydroxy-2-naphthoate + all-trans-Polyprenyl diphosphate => Demethylmenaquinol. all-trans-Polyprenyl diphosphate + 1,4-Dihydroxy-2-naphthoate <=> Demethylmenaquinol + Diphosphate + CO2 (R10757, EC 2.5.1.74). Catalysed by 1,4-dihydroxy-2-naphthoate polyprenyltransferase: menA (MTP03_05900).
9) Demethylmenaquinol => Menaquinol. Demethylmenaquinol + S-Adenosyl-L-methionine <=> Menaquinol + S-Adenosyl-L-homocysteine (R09736, EC 2.1.1.163). Catalysed by demethylmenaquinone methyltransferase / 2-methoxy-6-polyprenyl-1,4-benzoquinol methylase: MTP03_06230.

Further reactions
2-Methoxy-6-all-trans-polyprenyl-1,4-benzoquinol => 5-Methoxy-2-methyl-3-(all-trans-polyprenyl)benzene-1,4-diol. S-Adenosyl-L-methionine + 2-Methoxy-6-all-trans-polyprenyl-1,4-benzoquinol <=> S-Adenosyl-L-homocysteine + 5-Methoxy-2-methyl-3-(all-trans-polyprenyl)benzene-1,4-diol (R09737, EC 2.1.1.201). Catalysed by demethylmenaquinone methyltransferase / 2-methoxy-6-polyprenyl-1,4-benzoquinol methylase: MTP03_06230.
Phylloquinone => Phylloquinol. Phylloquinone + NADH + H+ <=> Phylloquinol + NAD+ (R03816, EC 1.6.5.2). Catalysed by NAD(P)H dehydrogenase (quinone): MTP03_26320.
Menaquinone => Menaquinol. Menaquinone + H+ + NADH <=> Menaquinol + NAD+ (R02964, EC 1.6.5.2). Catalysed by NAD(P)H dehydrogenase (quinone): MTP03_26320.
2-Polyprenyl-6-methoxy-1,4-benzoquinone + S-Adenosyl-L-methionine <=> 2-Polyprenyl-3-methyl-6-methoxy-1,4-benzoquinone + S-Adenosyl-L-homocysteine (R08774). Catalysed by demethylmenaquinone methyltransferase / 2-methoxy-6-polyprenyl-1,4-benzoquinol methylase: MTP03_06230.
